AGORA2 Clostridium beijerinckii G117: Fatty acid synthesis
Organism: Clostridium beijerinckii G117
99 reactions and 18 genes.

1. 3-oxoacyl-[acyl-carrier-protein] synthase (n-C10:0), EC 2.3.1.41
   H+ + Malonyl-[acyl-carrier protein] + Octanoyl-ACP (n-C8:0ACP) -> 3-Oxodecanoyl-[acyl-carrier protein] + acyl carrier protein + CO2  (cytosol)
   Genes: ((A599_RS0112890 or A599_RS0101405) and (A599_RS0112910 or A599_RS0101640)) or A599_RS0105655
   MetaNetX MNXR81380

2. 3-oxoacyl-[acyl-carrier-protein] reductase (n-C10:0), EC 1.1.1.100
   3-Oxodecanoyl-[acyl-carrier protein] + H+ + NADPH <-> (R)-3-Hydroxydecanoyl-[acyl-carrier protein] + NADP+  (cytosol)
   Genes: (A599_RS0110555 or A599_RS0112895 or A599_RS0121755 or A599_RS0126100) or A599_RS0124450
   MetaNetX MNXR68183

3. 10-methyl-undecanoyl-ACPmalonyl-[acyl-carrier-protein] C-acyltransferase (decarboxylating), EC 2.3.1.41
   10-methyl-undecanoyl-ACP + H+ + Malonyl-[acyl-carrier protein] -> 12-methyl-3-oxo-tridecanoyl-ACP + acyl carrier protein + CO2  (cytosol)
   Genes: (A599_RS0101405 or A599_RS0112890) and (A599_RS0112910 or A599_RS0101640)
   MetaNetX MNXR47572

4. 12-methyl-3-oxo-tridecanoyl-ACPNADP+ oxidoreductase, EC 1.1.1.100
   12-methyl-3-oxo-tridecanoyl-ACP + H+ + NADPH <-> 12-methyl-3-hydroxy-tridecanoyl-ACP + NADP+  (cytosol)
   Genes: A599_RS0112895 or A599_RS0110555 or A599_RS0126100 or A599_RS0121755
   MetaNetX MNXR27700

5. 3-oxoacyl-[acyl-carrier-protein] synthase (n-C12:0), EC 2.3.1.41
   Decanoyl-ACP (n-C10:0ACP) + H+ + Malonyl-[acyl-carrier protein] -> 3-Oxododecanoyl-[acyl-carrier protein] + acyl carrier protein + CO2  (cytosol)
   Genes: ((A599_RS0101405 or A599_RS0112890) and (A599_RS0112910 or A599_RS0101640)) or A599_RS0105655
   MetaNetX MNXR81381

6. 3-oxoacyl-[acyl-carrier-protein] reductase (n-C12:0), EC 1.1.1.100
   3-Oxododecanoyl-[acyl-carrier protein] + H+ + NADPH <-> (R)-3-Hydroxydodecanoyl-[acyl-carrier protein] + NADP+  (cytosol)
   Genes: (A599_RS0110555 or A599_RS0112895 or A599_RS0126100 or A599_RS0121755) or A599_RS0124450
   MetaNetX MNXR68184

7. 12-methyl-tridecanoyl-ACPmalonyl-[acyl-carrier-protein] C-acyltransferase (decarboxylating), EC 2.3.1.41
   12-methyl-tridecanoyl-ACP + H+ + Malonyl-[acyl-carrier protein] -> 14-methyl-3-oxo-pentadecanoyl-ACP + acyl carrier protein + CO2  (cytosol)
   Genes: (A599_RS0112910 or A599_RS0101640) and (A599_RS0112890 or A599_RS0101405)
   MetaNetX MNXR47573

8. 14-methyl-3-oxo-pentadecanoyl-ACPNADP+ oxidoreductase, EC 1.1.1.100
   14-methyl-3-oxo-pentadecanoyl-ACP + H+ + NADPH <-> 14-methyl-3-hydroxy-pentadecanoyl-ACP + NADP+  (cytosol)
   Genes: A599_RS0110555 or A599_RS0112895 or A599_RS0126100 or A599_RS0121755
   MetaNetX MNXR27704

9. 3-oxoacyl-[acyl-carrier-protein] synthase (n-C14:0), EC 2.3.1.41
   Dodecanoyl-ACP (n-C12:0ACP) + H+ + Malonyl-[acyl-carrier protein] -> 3-Oxotetradecanoyl-[acyl-carrier protein] + acyl carrier protein + CO2  (cytosol)
   Genes: ((A599_RS0101405 or A599_RS0112890) and (A599_RS0101640 or A599_RS0112910)) or A599_RS0105655
   MetaNetX MNXR81382

10. 3-oxoacyl-[acyl-carrier-protein] reductase (n-C14:0), EC 1.1.1.100
   3-Oxotetradecanoyl-[acyl-carrier protein] + H+ + NADPH <-> (R)-3-Hydroxytetradecanoyl-[acyl-carrier protein] + NADP+  (cytosol)
   Genes: (A599_RS0126100 or A599_RS0121755 or A599_RS0112895 or A599_RS0110555) or A599_RS0124450
   MetaNetX MNXR68185

11. 3-oxoacyl-[acyl-carrier-protein] synthase (n-C16:0), EC 2.3.1.41
   H+ + Malonyl-[acyl-carrier protein] + Myristoyl-ACP (n-C14:0ACP) -> 3-Oxohexadecanoyl-[acyl-carrier protein] + acyl carrier protein + CO2  (cytosol)
   Genes: ((A599_RS0101640 or A599_RS0112910) and (A599_RS0112890 or A599_RS0101405)) or A599_RS0105655
   MetaNetX MNXR81383

12. 3-oxoacyl-[acyl-carrier-protein] reductase (n-C16:0), EC 1.1.1.100
   3-Oxohexadecanoyl-[acyl-carrier protein] + H+ + NADPH <-> R-3-hydroxypalmitoyl-[acyl-carrier protein] + NADP+  (cytosol)
   Genes: (A599_RS0126100 or A599_RS0121755 or A599_RS0112895 or A599_RS0110555) or A599_RS0124450
   MetaNetX MNXR68186

13. 3-oxoacyl-[acyl-carrier-protein] synthase (n-C18:0), EC 2.3.1.41
   H+ + Malonyl-[acyl-carrier protein] + Palmitoyl-ACP (n-C16:0ACP) -> 3-Oxooctadecanoyl-[acyl-carrier protein] + acyl carrier protein + CO2  (cytosol)
   Genes: (A599_RS0112890 or A599_RS0101405) and (A599_RS0101640 or A599_RS0112910)
   MetaNetX MNXR79893

14. 3-oxoacyl-[acyl-carrier-protein] reductase (n-C18:0), EC 1.1.1.100
   3-Oxooctadecanoyl-[acyl-carrier protein] + H+ + NADPH <-> (R)-3-Hydroxyoctadecanoyl-[acyl-carrier protein] + NADP+  (cytosol)
   Genes: A599_RS0126100 or A599_RS0121755 or A599_RS0110555 or A599_RS0112895
   MetaNetX MNXR27735

15. 2-methylpropionyl-ACPmalonyl-[acyl-carrier-protein] C-acyltransferase (decarboxylating), EC 2.3.1.41
   2-methylpropionyl-ACP,isobutyryl-ACP + H+ + Malonyl-[acyl-carrier protein] -> 4-methyl-3-oxo-pentanoyl-ACP + acyl carrier protein + CO2  (cytosol)
   Genes: (A599_RS0112890 or A599_RS0101405) and (A599_RS0101640 or A599_RS0112910)
   MetaNetX MNXR47568

16. 4-methyl-3-oxo-pentanoyl-ACPNADP+ oxidoreductase, EC 1.1.1.100
   4-methyl-3-oxo-pentanoyl-ACP + H+ + NADPH <-> 4-methyl-3-hydroxy-pentanoyl-ACP + NADP+  (cytosol)
   Genes: A599_RS0110555 or A599_RS0112895 or A599_RS0121755 or A599_RS0126100
   MetaNetX MNXR27684

17. 3-methylbutanoyl-ACPmalonyl-[acyl-carrier-protein] C-acyltransferase (decarboxylating), EC 2.3.1.41
   3-methylbutanoyl-ACP,isovaleryl-ACP + H+ + Malonyl-[acyl-carrier protein] -> 5-methyl-3-oxo-hexanoyl-ACP + acyl carrier protein + CO2  (cytosol)
   Genes: (A599_RS0112890 or A599_RS0101405) and (A599_RS0112910 or A599_RS0101640)
   MetaNetX MNXR47561

18. 5-methyl-3-oxo-hexanoyl-ACPNADP+ oxidoreductase, EC 1.1.1.100
   5-methyl-3-oxo-hexanoyl-ACP + H+ + NADPH <-> 5-methyl-3-hydroxy-hexanoyl-ACP + NADP+  (cytosol)
   Genes: A599_RS0110555 or A599_RS0112895 or A599_RS0126100 or A599_RS0121755
   MetaNetX MNXR27659

19. 5-methyl-3-hydroxy-hexanoyl-ACP hydro-lyase, EC 4.2.1.59
   5-methyl-3-hydroxy-hexanoyl-ACP -> 5-methyl-trans-hex-2-enoyl-ACP + H2O  (cytosol)
   MetaNetX MNXR27660

20. 5mthex2eACP[c][e]:nad[c]P+ oxidoreductase (A-specific), EC 1.3.1.10
   5-methyl-trans-hex-2-enoyl-ACP + H+ + NADPH -> 5-methyl-hexanoyl-ACP + NADP+  (cytosol)
   MetaNetX MNXR27661

21. 5-methyl-hexanoyl-ACPmalonyl-[acyl-carrier-protein] C-acyltransferase (decarboxylating), EC 2.3.1.41
   5-methyl-hexanoyl-ACP + H+ + Malonyl-[acyl-carrier protein] -> 7-methyl-3-oxo-octanoyl-ACP + acyl carrier protein + CO2  (cytosol)
   Genes: (A599_RS0101640 or A599_RS0112910) and (A599_RS0112890 or A599_RS0101405)
   MetaNetX MNXR47562

22. 7-methyl-3-oxo-octanoyl-ACPNADP+ oxidoreductase, EC 1.1.1.100
   7-methyl-3-oxo-octanoyl-ACP + H+ + NADPH <-> 7-methyl-3-hydroxy-octanoyl-ACP + NADP+  (cytosol)
   Genes: A599_RS0126100 or A599_RS0121755 or A599_RS0112895 or A599_RS0110555
   MetaNetX MNXR27663

23. 7-methyl-3-hydroxy-octanoyl-ACP hydro-lyase, EC 4.2.1.59
   7-methyl-3-hydroxy-octanoyl-ACP -> 7-methyl-trans-oct-2-enoyl-ACP + H2O  (cytosol)
   MetaNetX MNXR27664

24. 7mtoct2eACP[c][e]:nad[c]P+ oxidoreductase (A-specific), EC 1.3.1.10
   7-methyl-trans-oct-2-enoyl-ACP + H+ + NADPH -> 7-methyl-octanoyl-ACP + NADP+  (cytosol)
   MetaNetX MNXR27665

25. 7-methyl-octanoyl-ACPmalonyl-[acyl-carrier-protein] C-acyltransferase (decarboxylating), EC 2.3.1.41
   7-methyl-octanoyl-ACP + H+ + Malonyl-[acyl-carrier protein] -> 9-methyl-3-oxo-decanoyl-ACP + acyl carrier protein + CO2  (cytosol)
   Genes: (A599_RS0112910 or A599_RS0101640) and (A599_RS0112890 or A599_RS0101405)
   MetaNetX MNXR47563

26. 9-methyl-3-oxo-decanoyl-ACPNADP+ oxidoreductase, EC 1.1.1.100
   9-methyl-3-oxo-decanoyl-ACP + H+ + NADPH <-> 9-methyl-3-hydroxy-decanoyl-ACP + NADP+  (cytosol)
   Genes: A599_RS0126100 or A599_RS0121755 or A599_RS0112895 or A599_RS0110555
   MetaNetX MNXR27667

27. 9-methyl-3-hydroxy-decanoyl-ACP hydro-lyase, EC 4.2.1.59
   9-methyl-3-hydroxy-decanoyl-ACP -> 9-methyl-trans-dec-2-enoyl-ACP + H2O  (cytosol)
   MetaNetX MNXR27668

28. 9-methyl-trans-dec-2-enoyl-ACPNAD+ oxidoreductase (A-specific), EC 1.3.1.9
   9-methyl-trans-dec-2-enoyl-ACP + H+ + NADH -> 9-methyl-decanoyl-ACP + NAD+  (cytosol)
   MetaNetX MNXR27715

29. 9-methyl-decanoyl-ACPmalonyl-[acyl-carrier-protein] C-acyltransferase (decarboxylating), EC 2.3.1.41
   9-methyl-decanoyl-ACP + H+ + Malonyl-[acyl-carrier protein] -> 11-methyl-3-oxo-dodecanoyl-ACP + acyl carrier protein + CO2  (cytosol)
   Genes: (A599_RS0112910 or A599_RS0101640) and (A599_RS0112890 or A599_RS0101405)
   MetaNetX MNXR47564

30. 11-methyl-3-oxo-dodecanoyl-ACPNADP+ oxidoreductase, EC 1.1.1.100
   11-methyl-3-oxo-dodecanoyl-ACP + H+ + NADPH <-> 11-methyl-3-hydroxy-dodecanoyl-ACP + NADP+  (cytosol)
   Genes: A599_RS0126100 or A599_RS0121755 or A599_RS0112895 or A599_RS0110555
   MetaNetX MNXR27671

31. 11-methyl-3-hydroxy-dodecanoyl-ACP hydro-lyase, EC 4.2.1.59
   11-methyl-3-hydroxy-dodecanoyl-ACP -> 11-methyl-trans-dodec-2-enoyl-ACP + H2O  (cytosol)
   MetaNetX MNXR27672

32. 11-methyl-trans-dodec-2-enoyl-ACPNAD+ oxidoreductase (A-specific), EC 1.3.1.9
   11-methyl-trans-dodec-2-enoyl-ACP + H+ + NADH -> 11-methyl-dodecanoyl-ACP + NAD+  (cytosol)
   MetaNetX MNXR27716

33. 11-methyl-dodecanoyl-ACPmalonyl-[acyl-carrier-protein] C-acyltransferase (decarboxylating), EC 2.3.1.41
   11-methyl-dodecanoyl-ACP + H+ + Malonyl-[acyl-carrier protein] -> 13-methyl-3-oxo-tetra-decanoyl-ACP + acyl carrier protein + CO2  (cytosol)
   Genes: (A599_RS0101640 or A599_RS0112910) and (A599_RS0112890 or A599_RS0101405)
   MetaNetX MNXR47565

34. 13-methyl-3-oxo-tetra-decanoyl-ACPNADP+ oxidoreductase, EC 1.1.1.100
   13-methyl-3-oxo-tetra-decanoyl-ACP + H+ + NADPH <-> 13-methyl-3-hydroxy-tetra-decanoyl-ACP + NADP+  (cytosol)
   Genes: A599_RS0112895 or A599_RS0110555 or A599_RS0126100 or A599_RS0121755
   MetaNetX MNXR27675

35. 13-methyl-3-hydroxy-tetra-decanoyl-ACP hydro-lyase, EC 4.2.1.59
   13-methyl-3-hydroxy-tetra-decanoyl-ACP -> 13-methyl-trans-tetra-dec-2-enoyl-ACP + H2O  (cytosol)
   MetaNetX MNXR27676

36. 13-methyl-trans-tetra-dec-2-enoyl-ACPNAD+ oxidoreductase (A-specific), EC 1.3.1.9
   13-methyl-trans-tetra-dec-2-enoyl-ACP + H+ + NADH -> 13-methyl-tetra-decanoyl-ACP + NAD+  (cytosol)
   MetaNetX MNXR27717

37. 13-methyl-tetra-decanoyl-ACPmalonyl-[acyl-carrier-protein] C-acyltransferase (decarboxylating), EC 2.3.1.41
   13-methyl-tetra-decanoyl-ACP + H+ + Malonyl-[acyl-carrier protein] -> 15-methyl-3-oxo-hexa-decanoyl-ACP + acyl carrier protein + CO2  (cytosol)
   Genes: (A599_RS0101405 or A599_RS0112890) and (A599_RS0112910 or A599_RS0101640)
   MetaNetX MNXR47566

38. 15-methyl-3-oxo-hexa-decanoyl-ACPNADP+ oxidoreductase, EC 1.1.1.100
   15-methyl-3-oxo-hexa-decanoyl-ACP + H+ + NADPH <-> 15-methyl-3-hydroxy-hexa-decanoyl-ACP + NADP+  (cytosol)
   Genes: A599_RS0126100 or A599_RS0121755 or A599_RS0110555 or A599_RS0112895
   MetaNetX MNXR27679

39. 15-methyl-3-hydroxy-hexa-decanoyl-ACP hydro-lyase, EC 4.2.1.59
   15-methyl-3-hydroxy-hexa-decanoyl-ACP -> 15-methyl-trans-hexa-dec-2-enoyl-ACP + H2O  (cytosol)
   MetaNetX MNXR27680

40. 15mtpalm2eACP[c][e]:nad[c]P+ oxidoreductase (A-specific), EC 1.3.1.10
   15-methyl-trans-hexa-dec-2-enoyl-ACP + H+ + NADPH -> 15-methyl-hexa-decanoyl-ACP + NADP+  (cytosol)
   MetaNetX MNXR27681

41. 4-methyl-3-oxo-hexanoyl-ACPmalonyl-[acyl-carrier-protein] C-acyltransferase (decarboxylating), EC 2.3.1.41
   2-methylbutanoyl-ACP,2-methylbutyryl-ACP + H+ + Malonyl-[acyl-carrier protein] -> 4-methyl-3-oxo-hexanoyl-ACP + acyl carrier protein + CO2  (cytosol)
   Genes: (A599_RS0112910 or A599_RS0101640) and (A599_RS0101405 or A599_RS0112890)
   MetaNetX MNXR47554

42. 4-methyl-3-oxo-hexanoyl-ACPNADP+ oxidoreductase, EC 1.1.1.100
   4-methyl-3-oxo-hexanoyl-ACP + H+ + NADPH <-> 4-methyl-3-hydroxy-hexanoyl-ACP + NADP+  (cytosol)
   Genes: A599_RS0112895 or A599_RS0110555 or A599_RS0126100 or A599_RS0121755
   MetaNetX MNXR27634

43. 4-methyl-3-hydroxy-hexanoyl-ACP hydro-lyase, EC 4.2.1.59
   4-methyl-3-hydroxy-hexanoyl-ACP -> 4-methyl-trans-hex-2-enoyl-ACP + H2O  (cytosol)
   MetaNetX MNXR27635

44. 4mthex2eACP[c][e]:nad[c]P+ oxidoreductase (A-specific), EC 1.3.1.10
   4-methyl-trans-hex-2-enoyl-ACP + H+ + NADPH -> 4-methyl-hexanoyl-ACP + NADP+  (cytosol)
   MetaNetX MNXR27636

45. 4-methyl-hexanoyl-ACPmalonyl-[acyl-carrier-protein] C-acyltransferase (decarboxylating), EC 2.3.1.41
   4-methyl-hexanoyl-ACP + H+ + Malonyl-[acyl-carrier protein] -> 6-methyl-3-oxo-octanoyl-ACP + acyl carrier protein + CO2  (cytosol)
   Genes: (A599_RS0112890 or A599_RS0101405) and (A599_RS0101640 or A599_RS0112910)
   MetaNetX MNXR47555

46. 6-methyl-3-oxo-octanoyl-ACPNADP+ oxidoreductase, EC 1.1.1.100
   6-methyl-3-oxo-octanoyl-ACP + H+ + NADPH <-> 6-methyl-3-hydroxy-octanoyl-ACP + NADP+  (cytosol)
   Genes: A599_RS0112895 or A599_RS0110555 or A599_RS0126100 or A599_RS0121755
   MetaNetX MNXR27638

47. 6-methyl-3-hydroxy-octanoyl-ACP hydro-lyase, EC 4.2.1.59
   6-methyl-3-hydroxy-octanoyl-ACP -> 6-methyl-trans-oct-2-enoyl-ACP + H2O  (cytosol)
   MetaNetX MNXR27639

48. 6-methyl-trans-oct-2-enoyl-ACPNAD+ oxidoreductase (A-specific), EC 1.3.1.9
   6-methyl-trans-oct-2-enoyl-ACP + H+ + NADH -> 6-methyl-octanoyl-ACP + NAD+  (cytosol)
   MetaNetX MNXR27708

49. 6-methyl-octanoyl-ACPmalonyl-[acyl-carrier-protein] C-acyltransferase (decarboxylating), EC 2.3.1.41
   6-methyl-octanoyl-ACP + H+ + Malonyl-[acyl-carrier protein] -> 8-methyl-3-oxo-decanoyl-ACP + acyl carrier protein + CO2  (cytosol)
   Genes: (A599_RS0112890 or A599_RS0101405) and (A599_RS0101640 or A599_RS0112910)
   MetaNetX MNXR47556

50. 8-methyl-3-oxo-decanoyl-ACPNADP+ oxidoreductase, EC 1.1.1.100
   8-methyl-3-oxo-decanoyl-ACP + H+ + NADPH <-> 8-methyl-3-hydroxy-decanoyl-ACP + NADP+  (cytosol)
   Genes: A599_RS0112895 or A599_RS0110555 or A599_RS0126100 or A599_RS0121755
   MetaNetX MNXR27642

51. 8-methyl-3-hydroxy-decanoyl-ACP hydro-lyase, EC 4.2.1.59
   8-methyl-3-hydroxy-decanoyl-ACP -> 8-methyl-trans-dec-2-enoyl-ACP + H2O  (cytosol)
   MetaNetX MNXR27643

52. 8-methyl-trans-dec-2-enoyl-ACPNAD+ oxidoreductase (A-specific), EC 1.3.1.9
   8-methyl-trans-dec-2-enoyl-ACP + H+ + NADH -> 8-methyl-decanoyl-ACP + NAD+  (cytosol)
   MetaNetX MNXR27709

53. 8-methyl-decanoyl-ACPmalonyl-[acyl-carrier-protein] C-acyltransferase (decarboxylating), EC 2.3.1.41
   8-methyl-decanoyl-ACP + H+ + Malonyl-[acyl-carrier protein] -> 10-methyl-3-oxo-dodecanoyl-ACP + acyl carrier protein + CO2  (cytosol)
   Genes: (A599_RS0112890 or A599_RS0101405) and (A599_RS0112910 or A599_RS0101640)
   MetaNetX MNXR47557

54. 10-methyl-3-oxo-dodecanoyl-ACPNADP+ oxidoreductase, EC 1.1.1.100
   10-methyl-3-oxo-dodecanoyl-ACP + H+ + NADPH <-> 10-methyl-3-hydroxy-dodecanoyl-ACP + NADP+  (cytosol)
   Genes: A599_RS0121755 or A599_RS0126100 or A599_RS0112895 or A599_RS0110555
   MetaNetX MNXR27646

55. 10-methyl-3-hydroxy-dodecanoyl-ACP hydro-lyase, EC 4.2.1.59
   10-methyl-3-hydroxy-dodecanoyl-ACP -> 10-methyl-trans-dodec-2-enoyl-ACP + H2O  (cytosol)
   MetaNetX MNXR27647

56. 10mtddec2eACP[c][e]:nad[c]P+ oxidoreductase (A-specific), EC 1.3.1.10
   10-methyl-trans-dodec-2-enoyl-ACP + H+ + NADPH -> 10-methyl-dodecanoyl-ACP + NADP+  (cytosol)
   MetaNetX MNXR27648

57. 10-methyl-dodecanoyl-ACPmalonyl-[acyl-carrier-protein] C-acyltransferase (decarboxylating), EC 2.3.1.41
   10-methyl-dodecanoyl-ACP + H+ + Malonyl-[acyl-carrier protein] -> 12-methyl-3-oxo-tetra-decanoyl-ACP + acyl carrier protein + CO2  (cytosol)
   Genes: (A599_RS0112890 or A599_RS0101405) and (A599_RS0112910 or A599_RS0101640)
   MetaNetX MNXR47558

58. 12-methyl-3-oxo-tetra-decanoyl-ACPNADP+ oxidoreductase, EC 1.1.1.100
   12-methyl-3-oxo-tetra-decanoyl-ACP + H+ + NADPH <-> 12-methyl-3-hydroxy-tetra-decanoyl-ACP + NADP+  (cytosol)
   Genes: A599_RS0112895 or A599_RS0110555 or A599_RS0126100 or A599_RS0121755
   MetaNetX MNXR27650

59. 12-methyl-3-hydroxy-tetra-decanoyl-ACP hydro-lyase, EC 4.2.1.59
   12-methyl-3-hydroxy-tetra-decanoyl-ACP -> 12-methyl-trans-tetra-dec-2-enoyl-ACP + H2O  (cytosol)
   MetaNetX MNXR27651

60. 12-methyl-trans-tetra-dec-2-enoyl-ACPNAD+ oxidoreductase (A-specific), EC 1.3.1.9
   12-methyl-trans-tetra-dec-2-enoyl-ACP + H+ + NADH -> 12-methyl-tetra-decanoyl-ACP + NAD+  (cytosol)
   MetaNetX MNXR27711

61. 12-methyl-tetra-decanoyl-ACPmalonyl-[acyl-carrier-protein] C-acyltransferase (decarboxylating), EC 2.3.1.41
   12-methyl-tetra-decanoyl-ACP + H+ + Malonyl-[acyl-carrier protein] -> 14-methyl-3-oxo-hexa-decanoyl-ACP + acyl carrier protein + CO2  (cytosol)
   Genes: (A599_RS0112910 or A599_RS0101640) and (A599_RS0101405 or A599_RS0112890)
   MetaNetX MNXR47559

62. 14-methyl-3-oxo-hexa-decanoyl-ACPNADP+ oxidoreductase, EC 1.1.1.100
   14-methyl-3-oxo-hexa-decanoyl-ACP + H+ + NADPH <-> 14-methyl-3-hydroxy-hexa-decanoyl-ACP + NADP+  (cytosol)
   Genes: A599_RS0110555 or A599_RS0112895 or A599_RS0121755 or A599_RS0126100
   MetaNetX MNXR27654

63. 14-methyl-3-hydroxy-hexa-decanoyl-ACP hydro-lyase, EC 4.2.1.59
   14-methyl-3-hydroxy-hexa-decanoyl-ACP -> 14-methyl-trans-hexa-dec-2-enoyl-ACP + H2O  (cytosol)
   MetaNetX MNXR27655

64. 14mtpalm2eACP[c][e]:nad[c]P+ oxidoreductase (A-specific), EC 1.3.1.10
   14-methyl-trans-hexa-dec-2-enoyl-ACP + H+ + NADPH -> 14-methyl-hexa-decanoyl-ACP + NADP+  (cytosol)
   MetaNetX MNXR27656

65. 4-methyl-pentanoyl-ACPmalonyl-[acyl-carrier-protein] C-acyltransferase (decarboxylating), EC 2.3.1.41
   4-methyl-pentanoyl-ACP + H+ + Malonyl-[acyl-carrier protein] -> 6-methyl-3-oxo-heptanoyl-ACP + acyl carrier protein + CO2  (cytosol)
   Genes: (A599_RS0101640 or A599_RS0112910) and (A599_RS0112890 or A599_RS0101405)
   MetaNetX MNXR47569

66. 6-methyl-3-oxo-heptanoyl-ACPNADP+ oxidoreductase, EC 1.1.1.100
   6-methyl-3-oxo-heptanoyl-ACP + H+ + NADPH <-> 6-methyl-3-hydroxy-heptanoyl-ACP + NADP+  (cytosol)
   Genes: A599_RS0112895 or A599_RS0110555 or A599_RS0126100 or A599_RS0121755
   MetaNetX MNXR27688

67. 3-oxoacyl-[acyl-carrier-protein] synthase (n-C6:0), EC 2.3.1.41
   Butyryl-ACP (n-C4:0ACP) + H+ + Malonyl-[acyl-carrier protein] -> 3-Oxohexanoyl-[acyl-carrier protein] + acyl carrier protein + CO2  (cytosol)
   Genes: ((A599_RS0101405 or A599_RS0112890) and (A599_RS0101640 or A599_RS0112910)) or A599_RS0105655
   MetaNetX MNXR81385

68. 3-oxoacyl-[acyl-carrier-protein] reductase (n-C6:0), EC 1.1.1.100
   3-Oxohexanoyl-[acyl-carrier protein] + H+ + NADPH <-> (R)-3-Hydroxyhexanoyl-[acyl-carrier protein] + NADP+  (cytosol)
   Genes: (A599_RS0112895 or A599_RS0110555 or A599_RS0121755 or A599_RS0126100) or A599_RS0124450
   MetaNetX MNXR68190

69. 6-methyl-heptanoyl-ACPmalonyl-[acyl-carrier-protein] C-acyltransferase (decarboxylating), EC 2.3.1.41
   6-methyl-heptanoyl-ACP + H+ + Malonyl-[acyl-carrier protein] -> 8-methyl-3-oxo-nonanoyl-ACP + acyl carrier protein + CO2  (cytosol)
   Genes: (A599_RS0101405 or A599_RS0112890) and (A599_RS0101640 or A599_RS0112910)
   MetaNetX MNXR47570

70. 8-methyl-3-oxo-nonanoyl-ACPNADP+ oxidoreductase, EC 1.1.1.100
   8-methyl-3-oxo-nonanoyl-ACP + H+ + NADPH <-> 8-methyl-3-hydroxy-nonanoyl-ACP + NADP+  (cytosol)
   Genes: A599_RS0126100 or A599_RS0121755 or A599_RS0112895 or A599_RS0110555
   MetaNetX MNXR27692

71. 3-oxoacyl-[acyl-carrier-protein] synthase (n-C8:0), EC 2.3.1.41
   H+ + Hexanoyl-ACP (n-C6:0ACP) + Malonyl-[acyl-carrier protein] -> 3-Oxooctanoyl-[acyl-carrier protein] + acyl carrier protein + CO2  (cytosol)
   Genes: ((A599_RS0112910 or A599_RS0101640) and (A599_RS0112890 or A599_RS0101405)) or A599_RS0105655
   MetaNetX MNXR81386

72. 3-oxoacyl-[acyl-carrier-protein] reductase (n-C8:0), EC 1.1.1.100
   3-Oxooctanoyl-[acyl-carrier protein] + H+ + NADPH <-> (R)-3-Hydroxyoctanoyl-[acyl-carrier protein] + NADP+  (cytosol)
   Genes: (A599_RS0121755 or A599_RS0126100 or A599_RS0110555 or A599_RS0112895) or A599_RS0124450
   MetaNetX MNXR68191

73. 8-methyl-nonanoyl-ACPmalonyl-[acyl-carrier-protein] C-acyltransferase (decarboxylating), EC 2.3.1.41
   8-methyl-nonanoyl-ACP + H+ + Malonyl-[acyl-carrier protein] -> 10-methyl-3-oxo-undecanoyl-ACP + acyl carrier protein + CO2  (cytosol)
   Genes: (A599_RS0112890 or A599_RS0101405) and (A599_RS0101640 or A599_RS0112910)
   MetaNetX MNXR47571

74. 10-methyl-3-oxo-undecanoyl-ACPNADP+ oxidoreductase, EC 1.1.1.100
   10-methyl-3-oxo-undecanoyl-ACP + H+ + NADPH <-> 10-methyl-3-hydroxy-undecanoyl-ACP + NADP+  (cytosol)
   Genes: A599_RS0121755 or A599_RS0126100 or A599_RS0112895 or A599_RS0110555
   MetaNetX MNXR27696

75. 3-hydroxyacyl-CoA dehydratase (3-hydroxyisobutyryl-CoA), EC 4.2.1.17
   2-Methylprop-2-enoyl-CoA + H2O -> (S)-3-Hydroxyisobutyryl-CoA  (cytosol)
   Genes: KDJ94_RS17640 [WP_012059526.1] or WP_017212763.1
   MetaNetX MNXR32870

76. 3-hydroxyacyl-CoA ((R)-3-hydroxybutanoyl-CoA), EC 4.2.1.55
   (R)-3-hydroxybutanoyl-CoA(4-) <-> crotonoyl-CoA(4-) + H2O  (cytosol)
   Genes: A599_RS0114730 or A599_RS0113715 or A599_RS0123980
   MetaNetX MNXR154

77. 3-hydroxyacyl-CoA dehydratase (3-hydroxybutanoyl-CoA), EC 4.2.1.17
   (S)-3-hydroxybutanoyl-CoA(4-) <-> crotonoyl-CoA(4-) + H2O  (cytosol)
   Genes: WP_017212763.1 or KDJ94_RS17640 [WP_012059526.1]
   MetaNetX MNXR1863

78. 3-hydroxyacyl-CoA dehydratase (3-hydroxyoctanoyl-CoA), EC 4.2.1.17
   (S)-3-Hydroxyoctanoyl-CoA <-> H2O + trans-Oct-2-enoyl-CoA  (cytosol)
   Genes: KDJ94_RS17640 [WP_012059526.1] or WP_017212763.1
   MetaNetX MNXR1867

79. 3-hydroxyacyl-CoA dehydratase (3-hydroxydecanoyl-CoA), EC 4.2.1.17
   (S)-3-Hydroxydecanoyl-CoA <-> trans-Dec-2-enoyl-CoA + H2O  (cytosol)
   Genes: KDJ94_RS17640 [WP_012059526.1] or WP_017212763.1
   MetaNetX MNXR1868

80. 3-hydroxyacyl-CoA dehydratase (3-hydroxydodecanoyl-CoA), EC 4.2.1.17
   (S)-3-Hydroxydodecanoyl-CoA <-> trans-Dodec-2-enoyl-CoA + H2O  (cytosol)
   Genes: KDJ94_RS17640 [WP_012059526.1] or WP_017212763.1
   MetaNetX MNXR1869

81. 3-hydroxyacyl-CoA dehydratase (3-hydroxytetradecanoyl-CoA), EC 4.2.1.17
   (S)-3-Hydroxytetradecanoyl-CoA <-> H2O + trans-Tetradec-2-enoyl-CoA  (cytosol)
   Genes: WP_017212763.1 or KDJ94_RS17640 [WP_012059526.1]
   MetaNetX MNXR1870

82. 3-hydroxyacyl-CoA dehydratase (3-hydroxyhexadecanoyl-CoA), EC 4.2.1.17
   (S)-3-Hydroxyhexadecanoyl-CoA <-> H2O + trans-Hexadec-2-enoyl-CoA  (cytosol)
   Genes: KDJ94_RS17640 [WP_012059526.1] or WP_017212763.1
   MetaNetX MNXR1871

83. 2-Methylprop-2-enoyl-CoA (2-Methylbut-2-enoyl-CoA), EC 4.2.1.17
   2-methylcrotonoyl-CoA(4-) + H2O <-> (2S,3S)-3-hydroxy-2-methylbutanoyl-CoA(4-)  (cytosol)
   Genes: KDJ94_RS17640 [WP_012059526.1] or WP_017212763.1
   MetaNetX MNXR1873

84. Fatty-Acid- Coenzyme A Ligase (Tetradecanoate), EC 6.2.1.3
   ATP + CoA + tetradecanoate (n-C14:0) -> AMP + Diphosphate + Tetradecanoyl-CoA (n-C14:0CoA)  (cytosol)
   Genes: A599_RS0109710 or A599_RS0124320

85. C160 Fatty Acid Activation, EC 6.2.1.3
   ATP + CoA + Hexadecanoate (n-C16:0) -> AMP + Palmitoyl-CoA (n-C16:0CoA) + Diphosphate  (cytosol)
   Genes: A599_RS0124320 or A599_RS0109710

86. Fatty-Acid- Coenzyme A Ligase (Hexadecenoate)
   ATP + CoA + Hexadecenoate (n-C16:1) <-> AMP + Hexadecenoyl-CoA (n-C16:1CoA) + Diphosphate  (cytosol)
   Genes: A599_RS0124320 or A599_RS0109710
   MetaNetX MNXR99156

87. C180 Fatty Acid Activation, EC 6.2.1.3
   ATP + CoA + octadecanoate (n-C18:0) -> AMP + Diphosphate + Stearoyl-CoA (n-C18:0CoA)  (cytosol)
   Genes: A599_RS0124320 or A599_RS0109710

88. C181 Fatty Acid Activation, EC 6.2.1.3
   ATP + CoA + octadecenoate (n-C18:1) -> AMP + Octadecenoyl-CoA (n-C18:1CoA) + Diphosphate  (cytosol)
   Genes: A599_RS0109710 or A599_RS0124320

89. fatty-acid--CoA ligase (ANTEISO15), EC 6.2.1.3
   ATP + CoA + Fatty acid (Anteiso-C15:0) <-> fa4coa,Anteiso-C15:0 CoA Anteisopentadecanoyl-CoA + AMP + Diphosphate  (cytosol)
   Genes: A599_RS0109710 or A599_RS0124320
   MetaNetX MNXR27602

90. fatty-acid--CoA ligase (ANTEISO17), EC 6.2.1.3
   ATP + CoA + Fatty acid (Anteiso-C17:0) <-> fa12coa,Anteiso-C17:0 CoA Anteisoheptadecanoyl-CoA + AMP + Diphosphate  (cytosol)
   Genes: A599_RS0124320 or A599_RS0109710
   MetaNetX MNXR27605

91. fatty-acid--CoA ligase (ISO14), EC 6.2.1.3
   ATP + CoA + Fatty acid (Iso-C14:0) <-> AMP + fa1coa,Iso-C14:0 CoA Isotetradecanoyl-CoA + Diphosphate  (cytosol)
   Genes: A599_RS0124320 or A599_RS0109710
   MetaNetX MNXR27601

92. fatty-acid--CoA ligase (ISO15), EC 6.2.1.3
   ATP + CoA + Fatty acid (Iso-C15:0) <-> AMP + fa3coa,Iso-C15:0 CoA Isopentadecanoyl-CoA + Diphosphate  (cytosol)
   Genes: A599_RS0109710 or A599_RS0124320
   MetaNetX MNXR27603

93. fatty-acid--CoA ligase (ISO16), EC 6.2.1.3
   ATP + CoA + Fatty acid (iso-C16:0) <-> AMP + fa6coa,Iso-C16:0 CoA Isohexadecanoyl-CoA + Diphosphate  (cytosol)
   Genes: A599_RS0124320 or A599_RS0109710
   MetaNetX MNXR27604

94. fatty-acid--CoA ligase (ISO17), EC 6.2.1.3
   ATP + CoA + Fatty acid (Iso-C17:0) <-> AMP + fa11coa, Iso-C17:0 CoA Isoheptadecanoyl-CoA + Diphosphate  (cytosol)
   Genes: A599_RS0109710 or A599_RS0124320
   MetaNetX MNXR27606

95. 3-hydroxyacyl-CoA dehydrogenase (acetoacetyl-CoA), EC 1.1.1.35
   Acetoacetyl-CoA + H+ + NADH <-> (S)-3-hydroxybutanoyl-CoA(4-) + NAD+  (cytosol)
   MetaNetX MNXR2899

96. beta-ketoacyl-ACP synthase, EC 2.3.1.41
   Acetyl-ACP + H+ + Malonyl-[acyl-carrier protein] -> acyl carrier protein + Acetoacetyl-ACP + CO2  (cytosol)
   Genes: ((A599_RS0112890 or A599_RS0101405) and (A599_RS0112910 or A599_RS0101640)) or A599_RS0105655
   MetaNetX MNXR83172

97. 3-oxoacyl-[acyl-carrier-protein] reductase (n-C4:0), EC 1.1.1.100
   Acetoacetyl-ACP + H+ + NADPH <-> (3R)-3-Hydroxyacyl-[acyl-carrier protein] + NADP+  (cytosol)
   Genes: (A599_RS0112895 or A599_RS0110555 or A599_RS0121755 or A599_RS0126100) or A599_RS0124450
   MetaNetX MNXR74285

98. Palmitoyl Coenzyme A Hydrolase
   arachidyl coenzyme A + H2O <-> arachidate + CoA + H+  (cytosol)
   Genes: WP_017212914.1
   MetaNetX MNXR103462

99. Fatty Acid Synthase Polyunsaturated Fatty Acid Biosynthesis, EC 2.3.1.85
   3-Oxostearoyl-ACP + H+ + NADPH -> 3-Hydroxystearoyl-ACP + NADP+  (cytosol)
   Genes: A599_RS0124450
   MetaNetX MNXR68187

Genes: A599_RS0110555, A599_RS0112895, A599_RS0121755, A599_RS0126100, A599_RS0124450, A599_RS0112890, A599_RS0101405, A599_RS0112910, A599_RS0101640, A599_RS0105655, WP_017212763.1, KDJ94_RS17640, A599_RS0114730, A599_RS0113715, A599_RS0123980, A599_RS0109710, A599_RS0124320, WP_017212914.1